A KEGG organism pathway
Organism: Enterobacter dykesii (Prokaryotes > Bacteria > Enterobacteria > Enterobacter)
Derived from the reference map by orthology, which does not show that the pathway is active here.

Reaction sequence 1 (genes listed for only part of it):
Step 1: L-Lysine => Cadaverine. L-Lysine <=> Cadaverine + CO2 (R00462, EC 4.1.1.18). Catalysed by lysine decarboxylase: F0320_03735.
Step 2: Cadaverine => 5-Aminopentanal. Cadaverine + 2-Oxoglutarate <=> 5-Aminopentanal + L-Glutamate (R12214, EC 2.6.1.82). Catalysed by putrescine aminotransferase: ygjG (F0320_18620).
Step 3: 5-Aminopentanal => 5-Aminopentanoate. 5-Aminopentanal + NAD+ + H2O <=> 5-Aminopentanoate + NADH + H+ (R12215, EC 1.2.1.19). Catalysed by aminobutyraldehyde dehydrogenase: patD (F0320_11520).
Step 4: 5-Aminopentanoate <=> 5-Oxopentanoate. Reaction R02274. No gene is listed for this step.
Step 5: 5-Oxopentanoate <=> Glutarate. 5-Oxopentanoate + NAD+ + H2O <=> Glutarate + NADH + H+ (R02401, EC 1.2.1.20). Catalysed by succinate-semialdehyde dehydrogenase / glutarate-semialdehyde dehydrogenase: F0320_02605, F0320_19345.
Step 6: Glutarate + 2-Oxoglutarate => (S)-2-Hydroxyglutarate + Succinate. Reaction R12216. No gene is listed for this step.
Step 7: (S)-2-Hydroxyglutarate => 2-Oxoglutarate. Reaction R12217. No gene is listed for this step.

Further reactions:
Crotonoyl-CoA => (S)-3-Hydroxybutanoyl-CoA. (S)-3-Hydroxybutanoyl-CoA <=> Crotonoyl-CoA + H2O (R03026, EC 4.2.1.17). Catalysed by enoyl-CoA hydratase: F0320_10060; 3-hydroxyacyl-CoA dehydrogenase / enoyl-CoA hydratase / 3-hydroxybutyryl-CoA epimerase: fadJ (F0320_15295); 3-hydroxyacyl-CoA dehydrogenase / enoyl-CoA hydratase / 3-hydroxybutyryl-CoA epimerase / enoyl-CoA isomerase: fadB (F0320_20615).
(S)-3-Hydroxybutanoyl-CoA <=> Acetoacetyl-CoA. (S)-3-Hydroxybutanoyl-CoA + NAD+ <=> Acetoacetyl-CoA + NADH + H+ (R01975, EC 1.1.1.35). Catalysed by 3-hydroxyacyl-CoA dehydrogenase / enoyl-CoA hydratase / 3-hydroxybutyryl-CoA epimerase: fadJ; 3-hydroxyacyl-CoA dehydrogenase / enoyl-CoA hydratase / 3-hydroxybutyryl-CoA epimerase / enoyl-CoA isomerase: fadB.
Acetoacetyl-CoA => Acetyl-CoA. 2 Acetyl-CoA <=> CoA + Acetoacetyl-CoA (R00238, EC 2.3.1.9). Catalysed by acetyl-CoA C-acetyltransferase: F0320_08725, F0320_17575.
L-Lysine <=> D-Lysine (R00460, EC 5.1.1.10). Catalysed by amino-acid racemase: F0320_17555.
2-Oxoadipate => (R)-2-Hydroxyglutarate. 2-Oxoadipate + Oxygen <=> (R)-2-Hydroxyglutarate + CO2 (R13011, EC 1.13.11.93). Catalysed by 2-oxoadipate dioxygenase/decarboxylase: F0320_10510.
(R)-2-Hydroxyglutarate <=> 2-Oxoglutarate (R13036, EC 1.1.-.-). Catalysed by (R)-2-hydroxyglutarate dehydrogenase: F0320_08810.
[Dihydrolipoyllysine-residue succinyltransferase] S-glutaryldihydrolipoyllysine => Glutaryl-CoA. Glutaryl-CoA + Enzyme N6-(dihydrolipoyl)lysine <=> CoA + [Dihydrolipoyllysine-residue succinyltransferase] S-glutaryldihydrolipoyllysine (R02571, EC 2.3.1.61). Catalysed by 2-oxoglutarate dehydrogenase E2 component (dihydrolipoamide succinyltransferase): odhB (F0320_05905).
Enzyme N6-(dihydrolipoyl)lysine => Enzyme N6-(lipoyl)lysine. Enzyme N6-(dihydrolipoyl)lysine + NAD+ <=> Enzyme N6-(lipoyl)lysine + NADH + H+ (R07618, EC 1.8.1.4). Catalysed by dihydrolipoyl dehydrogenase: lpdA (F0320_03430).
4-Trimethylammoniobutanal => 4-Trimethylammoniobutanoate. 4-Trimethylammoniobutanal + NAD+ + H2O <=> 4-Trimethylammoniobutanoate + NADH + H+ (R03283, EC 1.2.1.3). Catalysed by aldehyde dehydrogenase (NAD+): F0320_02560.

The pathway described above: Lysine degradation - Enterobacter dykesii
KEGG pathway edy00310
Class: Metabolism > Amino acid metabolism
